LPS core biosynthesis in Flavobacterium xanthum

Class: Bacterial outer membrane biogenesis. Proteins placed by automatic annotation (unreviewed entries).

Member: lipid IVA 3-deoxy-D-manno-octulosonic acid transferase (EC 2.4.99.12). Genes: SAMN05443669_100527 (A0A1M6ZFE1)
  lipid IVA (E. coli) + CMP-3-deoxy-beta-D-manno-octulosonate = alpha-Kdo-(2->6)-lipid IVA (E. coli) + CMP + H(+) [RHEA:28066]
